# Two-component system - Priestia koreensis
KEGG pathway pks02020
Organism: Priestia koreensis (Prokaryotes > Bacteria > Bacilli > Priestia)
The steps and any description are KEGG's general ones. This genome's genes are matched to them by orthology.
Class: Environmental Information Processing > Signal transduction

Two-component signal transduction systems enable bacteria to sense, respond, and adapt to changes in their environment or in their intracellular state. Each two-component system consists of a sensor protein-histidine kinase (HK) and a response regulator (RR). In the prototypical two-component pathway, the sensor HK phosphorylates its own conserved His residue in response to a signal(s) in the environment. Subsequently, the phosphoryl group of HK is transferred onto a specific Asp residue on the RR. The activated RR can then effect changes in cellular physiology, often by regulating gene expression. Two-component pathways thus often enable cells to sense and respond to stimuli by inducing changes in transcription.

Interactions and regulation (reference wiring, genes placed by orthology):
- Orthophosphate is linked to IE339_20390 [phoR] (relation type not given).
- IE339_20390 [phoR] activates IE339_20395 [phoB1] by phosphorylation.
- IE339_20395 [phoB1] induces expression of IE339_04485 [ALP].
- IE339_07120 [cssS] activates IE339_07115 [cssR] by phosphorylation.
- IE339_22320 [degS] activates IE339_22315 [degU] by phosphorylation.
- Potassium cation activates IE339_06095 [kdpD].
- IE339_12615 [desK]/IE339_22455 [desK] activates IE339_12620 [desR]/IE339_22450 [desR] by phosphorylation.
- IE339_12620 [desR]/IE339_22450 [desR] induces expression of IE339_12610 [FAD6].
- Oxygen is linked to IE339_18115 [resE] (relation type not given).
- IE339_18115 [resE] activates IE339_18120 [resD] by phosphorylation.
- IE339_18120 [resD] induces expression of IE339_05680 [COX15].
- walK activates IE339_23505 [vicR] by phosphorylation.
- IE339_23505 [vicR] induces expression of IE339_14315 [sacB].
- rpoN induces expression of IE339_19795 [pilA].
- IE339_01105 [ciaR] induces expression of IE339_01105 [ciaR].
- The complex of IE339_06100 [cheA]/IE339_17085 [cheA] + IE339_02220 [mcp] group (IE339_02220 [mcp], IE339_03350 [mcp], IE339_04910 [mcp], IE339_06040 [mcp], IE339_06725 [mcp], IE339_08570 [mcp], IE339_10085 [mcp], IE339_10430 [mcp], IE339_11265 [mcp], IE339_12215 [mcp], IE339_14630 [mcp], IE339_14990 [mcp], IE339_16250 [mcp], IE339_16295 [mcp], IE339_18930 [mcp], IE339_22800 [mcp], IE339_23210 [mcp]) + IE339_06730 [cheW]/IE339_17080 [cheW] activates IE339_16170 [cheY]/IE339_17135 [cheY], IE339_17090 [cheB] and IE339_05355 [cheV] by phosphorylation.
- IE339_17090 [cheB] inhibits IE339_02220 [mcp] group by demethylation.
- IE339_06105 [cheR]/IE339_17910 [cheR] activates IE339_02220 [mcp] group by methylation.
- IE339_10405 [arlS]/IE339_16000 [arlS] activates IE339_10410 [arlR]/IE339_16005 [arlR] by phosphorylation.
- IE339_02155 [kinB] activates IE339_22875 [spo0F] by phosphorylation.
- IE339_22875 [spo0F] activates IE339_19695 [spo0B] by phosphorylation.
- IE339_19695 [spo0B] activates spo0A by phosphorylation.
- IE339_05020 [kinA] activates IE339_22875 [spo0F] by phosphorylation.
- IE339_05000 [kinD] activates IE339_22875 [spo0F] and spo0A by phosphorylation.
- IE339_04915 [kinE] activates IE339_22875 [spo0F] and spo0A by phosphorylation.
- (S)-Malate is linked to dcuS (relation type not given).
- dcuS activates IE339_02515 [malR].
- IE339_02515 [malR] induces expression of IE339_02520 [ME2]/IE339_02890 [ME2]/IE339_20455 [ME2].
- IE339_23280 [lytS] activates IE339_23275 [lytT] by phosphorylation.
- IE339_03405 [yesM] activates IE339_03410 [yesN]/IE339_15920 [yesN] by phosphorylation.
- flgM inhibits IE339_17065 [fliA].

Genes:
- IE339_20390: PAS domain-containing protein [K07636; EC 2.7.13.3]
- IE339_20395: response regulator transcription factor [K07658]
- IE339_04485: alkaline phosphatase [K01077; EC 3.1.3.1]
- IE339_18960: phosphate ABC transporter substrate-binding protein [K02040]
- IE339_20860: phosphate ABC transporter substrate-binding protein [K02040]
- IE339_07120: HAMP domain-containing histidine kinase [K07650; EC 2.7.13.3]
- IE339_07115: response regulator transcription factor [K07770]
- IE339_22175: flagellin [K02406]
- hag (IE339_22240): flagellin Hag [K02406]
- IE339_17065: FliA/WhiG family RNA polymerase sigma factor [K02405]
- motA (IE339_19375): flagellar motor stator protein MotA [K02556]
- IE339_06095: universal stress protein [K07646; EC 2.7.13.3]
- kdpA (IE339_06080): potassium-transporting ATPase subunit A [K01546]
- kdpB (IE339_06085): potassium-transporting ATPase subunit KdpB [K01547; EC 7.2.2.6]
- kdpC (IE339_06090): potassium-transporting ATPase subunit KdpC [K01548]
- IE339_01970: tripartite tricarboxylate transporter permease [K07793]
- IE339_01965: tripartite tricarboxylate transporter TctB family protein [K07794]
- IE339_01960: tripartite tricarboxylate transporter substrate binding protein [K07795]
- IE339_18115: HAMP domain-containing protein [K07651; EC 2.7.13.3]
- IE339_18120: response regulator transcription factor [K07775]
- IE339_05680: heme A synthase [K02259; EC 1.17.99.9]
- walK (IE339_23500): cell wall metabolism sensor histidine kinase WalK [K07652; EC 2.7.13.3]
- IE339_23505: response regulator transcription factor [K07668]
- IE339_14315: glycoside hydrolase family 68 protein [K00692; EC 2.4.1.10]
- dnaA (IE339_00005): chromosomal replication initiator protein DnaA [K02313]
- IE339_11655: sensor histidine kinase [K11633; EC 2.7.13.3]
- IE339_11660: ABC transporter ATP-binding protein [K11635]
- IE339_04465: ABC transporter permease [K11636]
- IE339_11665: ABC transporter permease [K11636]
- IE339_01105: response regulator transcription factor [K14983]
- IE339_10405: HAMP domain-containing histidine kinase [K18940; EC 2.7.13.3]
- IE339_16000: HAMP domain-containing protein [K18940; EC 2.7.13.3]
- IE339_10410: response regulator transcription factor [K18941]
- IE339_16005: response regulator transcription factor [K18941]
- IE339_23390: S8 family serine peptidase [K20486; EC 3.4.21.-]
- IE339_05020: PAS domain S-box protein [K02491; EC 2.7.13.3]
- IE339_02155: ATP-binding protein [K07697; EC 2.7.13.3]
- IE339_12105: kinase-associated lipoprotein B [K06347]
- IE339_05000: histidine kinase [K13532; EC 2.7.13.3]
- IE339_04915: PAS domain S-box protein [K13533; EC 2.7.13.3]
- IE339_22875: response regulator [K02490]
- IE339_19695: Spo0B domain-containing protein [K06375; EC 2.7.-.-]
- spo0A (IE339_18560): sporulation transcription factor Spo0A [K07699]
- dcuS (IE339_02510): two-component system sensor histidine kinase DcuS [K11614; EC 2.7.13.3]
- IE339_02515: response regulator [K11615]
- IE339_02520: NAD-dependent malic enzyme [K00027; EC 1.1.1.38]
- IE339_02890: NAD-dependent malic enzyme [K00027; EC 1.1.1.38]
- IE339_20455: NAD-dependent malic enzyme [K00027; EC 1.1.1.38]
- IE339_23280: sensor histidine kinase [K07704; EC 2.7.13.3]
- IE339_23275: LytTR family transcriptional regulator DNA-binding domain-containing protein [K07705]
- IE339_08470: OFA family MFS transporter [K08177]
- IE339_22180: carbon storage regulator [K03563]
- csrA (IE339_22245): carbon storage regulator CsrA [K03563]
- IE339_22320: histidine kinase [K07777; EC 2.7.13.3]
- IE339_22315: response regulator transcription factor [K07692]
- IE339_12615: sensor histidine kinase [K07778; EC 2.7.13.3]
- IE339_22455: sensor histidine kinase [K07778; EC 2.7.13.3]
- IE339_12620: response regulator transcription factor [K07693]
- IE339_22450: response regulator transcription factor [K07693]
- IE339_12610: fatty acid desaturase [K10255; EC 1.14.19.23, 1.14.19.45]
- IE339_24435: CpaF family protein [K02283; EC 7.4.2.8]
- tadA (IE339_24575): Flp pilus assembly complex ATPase component TadA [K02283; EC 7.4.2.8]
- IE339_24440: type II secretion system F family protein [K12510]
- IE339_24445: hypothetical protein [K12511]
- IE339_08905: P-II family nitrogen regulator [K04751]
- glnA (IE339_16590): type I glutamate--ammonia ligase [K01915; EC 6.3.1.2]
- IE339_06885: CoA transferase subunit A [K01034; EC 2.8.3.8, 2.8.3.9]
- IE339_06890: 3-oxoacid CoA-transferase subunit B [K01035; EC 2.8.3.8, 2.8.3.9]
- IE339_08715: TIGR00366 family protein [K02106]
- IE339_18345: acetyl-CoA C-acetyltransferase [K00626; EC 2.3.1.9]
- IE339_22920: acetyl-CoA C-acetyltransferase [K00626; EC 2.3.1.9]
- IE339_15285: dicarboxylate/amino acid:cation symporter [K11103]
- rpoN (IE339_21925): RNA polymerase factor sigma-54 [K03092]
- IE339_19795: type II secretion system protein [K02650]
- IE339_06105: protein-glutamate O-methyltransferase CheR [K00575; EC 2.1.1.80]
- IE339_17910: protein-glutamate O-methyltransferase CheR [K00575; EC 2.1.1.80]
- IE339_02220: hypothetical protein [K03406]
- IE339_03350: HAMP domain-containing protein [K03406]
- IE339_04910: methyl-accepting chemotaxis protein [K03406]
- IE339_06040: CHASE3 domain-containing protein [K03406]
- IE339_06725: methyl-accepting chemotaxis protein [K03406]
- IE339_08570: methyl-accepting chemotaxis protein [K03406]
- IE339_10085: methyl-accepting chemotaxis protein [K03406]
- IE339_10430: methyl-accepting chemotaxis protein [K03406]
- IE339_11265: methyl-accepting chemotaxis protein [K03406]
- IE339_12215: HAMP domain-containing protein [K03406]
- IE339_14630: methyl-accepting chemotaxis protein [K03406]
- IE339_14990: hypothetical protein [K03406]
- IE339_16250: methyl-accepting chemotaxis protein [K03406]
- IE339_16295: methyl-accepting chemotaxis protein [K03406]
- IE339_18930: HAMP domain-containing protein [K03406]
- IE339_22800: methyl-accepting chemotaxis protein [K03406]
- IE339_23210: methyl-accepting chemotaxis protein [K03406]
- IE339_06730: chemotaxis protein CheW [K03408]
- IE339_17080: chemotaxis protein CheW [K03408]
- IE339_06100: response regulator [K03407; EC 2.7.13.3]
- IE339_17085: chemotaxis protein CheA [K03407; EC 2.7.13.3]
- IE339_16170: response regulator [K03413]
- IE339_17135: response regulator [K03413]
- IE339_17090: chemotaxis response regulator protein-glutamate methylesterase [K03412; EC 3.1.1.61, 3.5.1.44]
- IE339_05355: chemotaxis protein CheV [K03415]
- IE339_06660: alanine:cation symporter family protein [K11626]
- IE339_03405: sensor histidine kinase [K07718; EC 2.7.13.3]
- IE339_03410: response regulator [K07720]
- IE339_15920: response regulator [K07720]
- IE339_07620: cytochrome ubiquinol oxidase subunit I [K00425; EC 7.1.1.7]
- IE339_21010: cytochrome ubiquinol oxidase subunit I [K00425; EC 7.1.1.7]
- cydB (IE339_07625): cytochrome d ubiquinol oxidase subunit II [K00426; EC 7.1.1.7]
- IE339_21015: cytochrome d ubiquinol oxidase subunit II [K00426; EC 7.1.1.7]
- IE339_02420: low molecular weight phosphotyrosine protein phosphatase [K25307; EC 3.1.3.48]
- wecB (IE339_22780): UDP-N-acetylglucosamine 2-epimerase (non-hydrolyzing) [K01791; EC 5.1.3.14]
- IE339_22555: nucleotide sugar dehydrogenase [K02472; EC 1.1.1.336]
- flgM (IE339_22275): flagellar biosynthesis anti-sigma factor FlgM [K02398]
